A KEGG organism pathway
Organism: Bacillus paralicheniformis (Prokaryotes > Bacteria > Bacilli > Bacillus)
Projected from a reference pathway through KEGG orthologs, so not all of it need apply to this organism.

## Reactions
- Propanoyl-CoA <=> Propenoyl-CoA. Electron-transferring flavoprotein + Propanoyl-CoA <=> Reduced electron-transferring flavoprotein + Propenoyl-CoA (R04432, EC 1.3.8.1). Catalysed by butyryl-CoA dehydrogenase: acdA (BaLi_c39810).
- 3-Oxopropanoate => Acetyl-CoA. 3-Oxopropanoate + CoA + NAD+ <=> Acetyl-CoA + CO2 + NADH + H+ (R00705, EC 1.2.1.18, 1.2.1.27). Catalysed by malonate-semialdehyde dehydrogenase (acetylating) / methylmalonate-semialdehyde dehydrogenase: iolA1 (BaLi_c21700), iolA2 (BaLi_c42420).
- 3-Oxopropanoate => Acetyl-CoA. 3-Oxopropanoate + CoA + NADP+ <=> Acetyl-CoA + CO2 + NADPH + H+ (R00706, EC 1.2.1.18). Catalysed by malonate-semialdehyde dehydrogenase (acetylating) / methylmalonate-semialdehyde dehydrogenase: iolA1, iolA2.
- Propanoyl-CoA => (S)-Methylmalonyl-CoA. ATP + Propanoyl-CoA + HCO3- <=> ADP + Orthophosphate + (S)-Methylmalonyl-CoA (R01859, EC 6.4.1.3). Catalysed by propionyl-CoA carboxylase beta subunit: yqjD (BaLi_c26570).
- Oxaloacetate + Propanoyl-CoA <=> 2-Methylcitrate. 2-Methylcitrate + CoA <=> Propanoyl-CoA + Oxaloacetate + H2O (R00931, EC 2.3.3.5). Catalysed by 2-methylcitrate synthase: citZ (BaLi_c31430).
- 2-Methylcitrate => (Z)-But-2-ene-1,2,3-tricarboxylate. 2-Methylcitrate <=> (Z)-But-2-ene-1,2,3-tricarboxylate + H2O (R04424, EC 4.2.1.79). Catalysed by 2-methylcitrate dehydratase: mmgE (BaLi_c41040).
- (Z)-But-2-ene-1,2,3-tricarboxylate <=> (2S,3R)-3-Hydroxybutane-1,2,3-tricarboxylate. (2S,3R)-3-Hydroxybutane-1,2,3-tricarboxylate <=> (Z)-But-2-ene-1,2,3-tricarboxylate + H2O (R04425, EC 4.2.1.99). Catalysed by aconitate hydratase A / 2-methylisocitrate dehydratase: citB (BaLi_c21130).
- (2S,3R)-3-Hydroxybutane-1,2,3-tricarboxylate <=> Succinate. (2S,3R)-3-Hydroxybutane-1,2,3-tricarboxylate <=> Pyruvate + Succinate (R00409, EC 4.1.3.30). Catalysed by isocitrate/methylisocitrate lyase: aceA (BaLi_c41990); methylisocitrate lyase: yqiQ (BaLi_c41050).
- Propanoyl-CoA <=> Propionyladenylate. Propionyladenylate + CoA <=> AMP + Propanoyl-CoA (R00926, EC 6.2.1.1). Catalysed by acetyl-CoA synthetase: acsA1 (BaLi_c22090), ytcI (BaLi_c31760), acsA2 (BaLi_c31890).
- Propionyladenylate <=> Propanoate. ATP + Propanoate <=> Diphosphate + Propionyladenylate (R01354, EC 6.2.1.1). Catalysed by acetyl-CoA synthetase: acsA1, ytcI, acsA2.
- Propanoyl phosphate <=> Propanoyl-CoA. Propanoyl-CoA + Orthophosphate <=> Propanoyl phosphate + CoA (R00921, EC 2.3.1.8). Catalysed by phosphate acetyltransferase: pta (BaLi_c40110).
- 2-Oxobutanoate <=> Propanoyl-CoA. 2-Oxobutanoate + CoA <=> Propanoyl-CoA + Formate (R06987, EC 2.3.1.54). Catalysed by formate C-acetyltransferase: pflB (BaLi_c21970).
- Thiamin diphosphate + 2-Oxobutanoate => 2-(alpha-Hydroxypropyl)thiamine diphosphate. 2-Oxobutanoate + Thiamin diphosphate <=> 2-(alpha-Hydroxypropyl)thiamine diphosphate + CO2 (R10996, EC 1.2.4.4). Catalysed by 2-oxoisovalerate dehydrogenase E1 component subunit alpha: bkdAA (BaLi_c26660); 2-oxoisovalerate dehydrogenase E1 component subunit beta: bkdAB (BaLi_c26650).
- 2-(alpha-Hydroxypropyl)thiamine diphosphate + Enzyme N6-(lipoyl)lysine <=> Enzyme N6-(S-propyldihydrolipoyl)lysine + Thiamin diphosphate (R10997, EC 1.2.4.4). Catalysed by 2-oxoisovalerate dehydrogenase E1 component subunit alpha: bkdAA; 2-oxoisovalerate dehydrogenase E1 component subunit beta: bkdAB.
- Enzyme N6-(S-propyldihydrolipoyl)lysine => Enzyme N6-(dihydrolipoyl)lysine + Propanoyl-CoA. Propanoyl-CoA + Enzyme N6-(dihydrolipoyl)lysine <=> CoA + Enzyme N6-(S-propyldihydrolipoyl)lysine (R10998, EC 2.3.1.168). Catalysed by 2-oxoisovalerate dehydrogenase E2 component (dihydrolipoyl transacylase): bkdB (BaLi_c26640).
- Enzyme N6-(dihydrolipoyl)lysine => Enzyme N6-(lipoyl)lysine. Enzyme N6-(dihydrolipoyl)lysine + NAD+ <=> Enzyme N6-(lipoyl)lysine + NADH + H+ (R07618, EC 1.8.1.4). Catalysed by dihydrolipoyl dehydrogenase: acoL (BaLi_c09560), pdhD (BaLi_c17120), lpdV (BaLi_c26670).
- Propanoate <=> Propanoyl phosphate. ATP + Propanoate <=> ADP + Propanoyl phosphate (R01353, EC 2.7.2.1). Catalysed by acetate kinase: ackA (BaLi_c31670).
- beta-Alanine <=> 3-Oxopropanoate. beta-Alanine + 2-Oxoglutarate <=> 3-Oxopropanoate + L-Glutamate (R00908, EC 2.6.1.19). Catalysed by 4-aminobutyrate aminotransferase / (S)-3-amino-2-methylpropionate transaminase / 5-aminovalerate transaminase: gabT (BaLi_c04950).
- Acetyl-CoA => Malonyl-CoA. ATP + Acetyl-CoA + HCO3- <=> ADP + Orthophosphate + Malonyl-CoA (R00742, EC 6.4.1.2). Catalysed by acetyl-CoA carboxylase, biotin carboxylase subunit: yngHA (BaLi_c22140), accC (BaLi_c26910); acetyl-CoA carboxylase carboxyl transferase subunit alpha: accA (BaLi_c31500); acetyl-CoA carboxylase carboxyl transferase subunit beta: accD (BaLi_c31510); acetyl-CoA carboxylase biotin carboxyl carrier protein: yngHB (BaLi_c22130), accB (BaLi_c26920).
- (S)-Methylmalonate semialdehyde => Propanoyl-CoA. (S)-Methylmalonate semialdehyde + CoA + NAD+ <=> Propanoyl-CoA + CO2 + NADH + H+ (R00935, EC 1.2.1.27). Catalysed by malonate-semialdehyde dehydrogenase (acetylating) / methylmalonate-semialdehyde dehydrogenase: iolA1, iolA2.
- Succinate <=> Succinyl-CoA. ATP + Succinate + CoA <=> ADP + Orthophosphate + Succinyl-CoA (R00405, EC 6.2.1.5). Catalysed by succinyl-CoA synthetase alpha subunit: sucD (BaLi_c18630); succinyl-CoA synthetase beta subunit: sucC (BaLi_c18620).
- 2-Hydroxybutanoic acid <=> 2-Oxobutanoate. 2-Hydroxybutanoic acid + NAD+ <=> 2-Oxobutanoate + NADH + H+ (R01000, EC 1.1.1.27). Catalysed by L-lactate dehydrogenase: ldh (BaLi_c03820).
- Glycerone phosphate => Methylglyoxal. Glycerone phosphate <=> Methylglyoxal + Orthophosphate (R01016, EC 4.2.3.3). Catalysed by methylglyoxal synthase: mgsA (BaLi_c24720).
- Hydroxyacetone => Propane-1,2-diol. Propane-1,2-diol + NAD+ <=> Hydroxyacetone + NADH + H+ (R10717, EC 1.1.1.6). Catalysed by glycerol dehydrogenase: BaLi_c09320.
- (S)-Lactaldehyde <=> Methylglyoxal. (S)-Lactaldehyde + NADP+ <=> Methylglyoxal + NADPH + H+ (R02260, EC 1.1.1.283). Catalysed by methylglyoxal/glyoxal reductase: ytbE (BaLi_c29370), yvgN (BaLi_c35910).
- (S)-Lactaldehyde <=> Methylglyoxal. (S)-Lactaldehyde + NAD+ <=> Methylglyoxal + NADH + H+ (R10715, EC 1.1.1.6). Catalysed by glycerol dehydrogenase: BaLi_c09320.

Name of this pathway: Propanoate metabolism - Bacillus paralicheniformis
KEGG pathway blh00640
Class: Metabolism > Carbohydrate metabolism

## Modules complete in this genome
- Methylcitrate cycle (M00982)
